One CAZy family.
Mechanism: b-elimination
3D Structure Status: ( α / α ) 3 barrel

Activities (name, then the residues and bonds around the reacting bond, then the reactant):
EC 4.2.2.2: pectate lyase aDGalpA 1,4 aDGalpA 1,4 aDGalpA 1,4 aDGalpA
Characterized enzymes:
pectate lyase (PelE), EC 4.2.2.2 - Alkalihalobacillus alcalophilus NTT33; GenBank AAG24437.1; UniProt Q9F5V5
pectate lyase E (Pel-15E; Pel15E), EC 4.2.2.2 - Bacillus sp. KSM-P15; GenBank BAA81752.1; UniProt Q9XDT2
bifunctional pectate lyase + pectin methylesterase (Plm358), EC 4.2.2.2 - Bacillus sp. P-358 / KSM-P358; GenBank BAB90989.1; UniProt Q8RR73
pectate lyase (PelA; CJA_3104) (Pel10A), EC 4.2.2.2 - Cellvibrio japonicus Ueda107; GenBank ACE85516.1; UniProt B3PDE6, Q9F7L3; PDB 1GXM, 1GXN, 1GXO
pectate lyase A (PelA), EC 4.2.2.2 - Niveispirillum irakense KBC1; GenBank AAD25394.1; UniProt Q9X592; PDB 1R76
pectate lyase (PelD; pamy_4669; EC604_11505), EC 4.2.2.2 - Paenibacillus amylolyticus 27C64; GenBank KAA8784471.1; UniProt A0A5M9WSD1
pectate lyase (PpPel10a) (Pel10A), EC 4.2.2.2 - Paenibacillus polymyxa KF-1; GenBank AYP67583.1; UniProt A0A3G3BTM2, E3EEN8
pectate lyase (PelA), EC 4.2.2.2 - Treponema pectinovorum ATCC 33768; GenBank AAP41854.1; UniProt Q7X0P2
pectate lyase (PL D), EC 4.2.2.2 - Xanthomonas campestris ACCC 10048; GenBank AFQ23188.1; UniProt K7PRH9

This is Polysaccharide Lyase family PL10.